Organism: Kribbella albertanoniae. Proteins placed by automatic annotation (unreviewed entries).

Other members. Genes: efp (E1261_29605, A0A4R4PLS4)

Pathway: polypeptide chain elongation (protein biosynthesis) in Kribbella albertanoniae.
